Lipopolysaccharide biosynthesis in Pontibacter mangrovi

Class: Bacterial outer membrane biogenesis. Proteins placed by automatic annotation (unreviewed entries).

Member: 3-deoxy-8-phosphooctulonate synthase (EC 2.5.1.55). Genes: kdsA (FJM65_01795, A0A501WC71)
  D-arabinose 5-phosphate + phosphoenolpyruvate + H2O = 3-deoxy-alpha-D-manno-2-octulosonate-8-phosphate + phosphate [RHEA:14053]
